Pathway: Polycomb repressive complex - Opisthocomus hoazin (hoatzin)
KEGG pathway oha03083
Organism: Opisthocomus hoazin (hoatzin) (Eukaryotes > Animals > Birds > other Neoaves)
Projected from a reference pathway through KEGG orthologs, so not all of it need apply to this organism.
Class: Genetic Information Processing > Chromosome

Genes:
* EZH1 (104338691): histone-lysine N-methyltransferase EZH1 [K17451; EC 2.1.1.356]
* EZH2 (104334077): histone-lysine N-methyltransferase EZH2 isoform X1 [K11430; EC 2.1.1.356]
* EED (104327658): polycomb protein EED [K11462]
* SUZ12 (104332961): polycomb protein SUZ12 [K11463]
* RBBP4 (104326488): histone-binding protein RBBP4 [K10752]
* RBBP7 (104334975): LOW QUALITY PROTEIN: histone-binding protein RBBP7 [K11659]
* MTF2 (104335427): metal-response element-binding transcription factor 2 isoform X1 [K11485]
* PHF19 (104335131): PHD finger protein 19 [K11486]
* LCOR (104332266): ligand-dependent corepressor [K26260]
* AEBP2 (104337111): zinc finger protein AEBP2 [K17452]
* JARID2 (104333842): LOW QUALITY PROTEIN: protein Jumonji [K11478]
* BAP1 (104336645): ubiquitin carboxyl-terminal hydrolase BAP1 [K08588; EC 3.4.19.12]
* ASXL1 (104328549): LOW QUALITY PROTEIN: putative Polycomb group protein ASXL1 [K11471]
* ASXL3 (104329152): LOW QUALITY PROTEIN: putative Polycomb group protein ASXL3 [K11471]
* ASXL2 (104337464): LOW QUALITY PROTEIN: putative Polycomb group protein ASXL2 [K11471]
* OGT (104335719): UDP-N-acetylglucosamine--peptide N-acetylglucosaminyltransferase 110 kDa subunit [K09667; EC 2.4.1.255]
* YY1 (104331570): transcriptional repressor protein YY1 [K09201]
* MBD5 (104331752): methyl-CpG-binding domain protein 5 [K23219]
* FOXK1 (104331243): forkhead box protein K1 [K09404]
* FOXK2 (104334095): forkhead box protein K2 [K09404]
* RNF2 (104335130): E3 ubiquitin-protein ligase RING2 [K10695; EC 2.3.2.27]
* BMI1 (104332514): polycomb complex protein BMI-1-like [K11459]
* CBX7 (104329815): chromobox protein homolog 7 [K11454]
* PHC1 (104332467): polyhomeotic-like protein 1 [K11456]
* PHC3 (104334401): polyhomeotic-like protein 3 [K11458]
* SCML2 (104334994): sex comb on midleg-like protein 2 [K11465]
* SCMH1 (104337860): LOW QUALITY PROTEIN: polycomb protein SCMH1 [K11461]
* SFMBT1 (104336618): scm-like with four MBT domains protein 1 [K26269]
* SFMBT2 (104336708): LOW QUALITY PROTEIN: scm-like with four MBT domains protein 2 [K26269]
* UBE2D2 (104328275): ubiquitin-conjugating enzyme E2 D2-like [K06689; EC 2.3.2.23]
* [EC:2.3.2.23]
* UBE2D1 (104329773): ubiquitin-conjugating enzyme E2 D1 isoform X1 [K06689; EC 2.3.2.23]
* UBE2D3 (104331649): ubiquitin-conjugating enzyme E2 D3 isoform X1 [K06689; EC 2.3.2.23]
* USP16 (104328333): ubiquitin carboxyl-terminal hydrolase 16 isoform X1 [K11844; EC 3.4.19.12]
* USP45 (104337449): ubiquitin carboxyl-terminal hydrolase 45 [K11844; EC 3.4.19.12]
* RYBP (104331257): RING1 and YY1-binding protein [K11469]
* YAF2 (104337516): YY1-associated factor 2 [K11468]
* KDM2A (104333334): lysine-specific demethylase 2A [K10276; EC 1.14.11.27]
* KDM2B (104339358): lysine-specific demethylase 2B [K10276; EC 1.14.11.27]
* BCOR (104338651): BCL-6 corepressor [K23215]
* BCORL1 (104327440): BCL-6 corepressor-like protein 1 [K26199]
* SKP1 (104338055): S-phase kinase-associated protein 1 [K03094]
* USP7 (104330993): ubiquitin carboxyl-terminal hydrolase 7 [K11838; EC 3.4.19.12]
* PCGF3 (104339333): polycomb group RING finger protein 3 [K11488]
* PCGF5 (104330446): polycomb group RING finger protein 5 [K11489]
* AUTS2 (104339139): autism susceptibility gene 2 protein [K23214]
* FBRSL1 (104327553): fibrosin-1-like protein [K26254]
* DCAF7 (104338715): DDB1- and CUL4-associated factor 7 [K11805]
* TEX10 (104335556): testis-expressed sequence 10 protein [K14827]
* EP300 (104329874): LOW QUALITY PROTEIN: histone acetyltransferase p300 [K04498; EC 2.3.1.48]
* CREBBP (104330971): LOW QUALITY PROTEIN: CREB-binding protein [K04498; EC 2.3.1.48]
* PCGF6 (104336435): polycomb group RING finger protein 6 [K11470]
* E2F6 (104332037): transcription factor E2F6 [K09390]
* TFDP1 (104331960): transcription factor Dp-1 isoform X1 [K04683]
* MGA (104328110): MAX gene-associated protein [K23399]
* L3MBTL3 (104327050): lethal(3)malignant brain tumor-like protein 3 [K24387]
* L3MBTL2 (104329875): lethal(3)malignant brain tumor-like protein 2 [K24387]
* L3MBTL1 (104333138): lethal(3)malignant brain tumor-like protein 1 [K24387]
* 104338113: lethal(3)malignant brain tumor-like protein 3 [K24387]
* CBX3 (104335599): chromobox protein homolog 3 isoform X1 [K11586]
* WDR5 (104329053): WD repeat-containing protein 5 [K14963]
* HDAC1 (104326482): histone deacetylase 1 [K06067; EC 3.5.1.98]
* HDAC2 (104338791): histone deacetylase 2 [K06067; EC 3.5.1.98]
